Fe-Mo cofactor biosynthesis in Bradyrhizobium centrolobii

Class: Cofactor biosynthesis. Proteins placed by automatic annotation (unreviewed entries).

Other members. Genes: AYJ54_18830 (A0A176YJ89), AYJ54_18905 (A0A176YJ91)
